L-arginine biosynthesis in Tenebrionibacter intestinalis

Class: Amino-acid biosynthesis. Proteins placed by automatic annotation (unreviewed entries).

Sub-pathway: L-ornithine from N(2)-acetyl-L-ornithine (linear)
Step 1 of 1: acetylornithine deacetylase (EC 3.5.1.16). Genes: argE (JJB97_15500, A0A8K0V3B5)
  N(2)-acetyl-L-ornithine + H2O = L-ornithine + acetate [RHEA:15941]

Sub-pathway: N(2)-acetyl-L-ornithine from L-glutamate
Step 1 of 4: amino-acid N-acetyltransferase (EC 2.3.1.1). Genes: argA (JJB97_06165, A0A8K0V101)
  L-glutamate + acetyl-CoA = N-acetyl-L-glutamate + CoA + H(+) [RHEA:24292]
Step 2 of 4: acetylglutamate kinase (EC 2.7.2.8). Genes: argB (JJB97_15510, A0A8K0V4M9)
  N-acetyl-L-glutamate + ATP = N-acetyl-L-glutamyl 5-phosphate + ADP [RHEA:14629]
Step 3 of 4: N-acetyl-gamma-glutamyl-phosphate reductase (EC 1.2.1.38). Genes: argC (JJB97_15505, A0A8K0V9L4)
  N-acetyl-L-glutamate 5-semialdehyde + phosphate + NADP(+) = N-acetyl-L-glutamyl 5-phosphate + NADPH + H(+) [RHEA:21588]
Step 4 of 4: acetylornithine transaminase (EC 2.6.1.11); succinyldiaminopimelate transaminase (EC 2.6.1.17). Genes: argD (JJB97_15735, A0A8K0V3E5)
  N(2)-acetyl-L-ornithine + 2-oxoglutarate = N-acetyl-L-glutamate 5-semialdehyde + L-glutamate [RHEA:18049]
  N-succinyl-(2S,6S)-2,6-diaminopimelate + 2-oxoglutarate = (S)-2-succinylamino-6-oxoheptanedioate + L-glutamate [RHEA:11960]

Sub-pathway: carbamoyl phosphate from bicarbonate
Step 1 of 1: carbamoyl-phosphate synthase (glutamine-hydrolyzing) (EC 6.3.5.5). Genes: carA (JJB97_14560, A0A8K0V3Q3)
  hydrogencarbonate + L-glutamine + 2 ATP + H2O = carbamoyl phosphate + L-glutamate + 2 ADP + phosphate + 2 H(+) [RHEA:18633]
  L-glutamine + H2O = L-glutamate + NH4(+) [RHEA:15889]
Step 1 of 1: carbamoyl-phosphate synthase (glutamine-hydrolyzing) (EC 6.3.5.5); carbamoyl-phosphate synthase (ammonia) (EC 6.3.4.16). Genes: carB (JJB97_14555, A0A8K0V668)
  hydrogencarbonate + L-glutamine + 2 ATP + H2O = carbamoyl phosphate + L-glutamate + 2 ADP + phosphate + 2 H(+) [RHEA:18633]
  hydrogencarbonate + NH4(+) + 2 ATP = carbamoyl phosphate + 2 ADP + phosphate + 2 H(+) [RHEA:18029]

Sub-pathway: L-arginine from L-ornithine and carbamoyl phosphate
Step 2 of 3: argininosuccinate synthase (EC 6.3.4.5). Genes: argG (JJB97_15515, A0A8K0V9E9)
  L-citrulline + L-aspartate + ATP = 2-(N(omega)-L-arginino)succinate + AMP + diphosphate + H(+) [RHEA:10932]
Step 3 of 3: argininosuccinate lyase (EC 4.3.2.1). Genes: argH (JJB97_15520, A0A8K0V7D2)
  2-(N(omega)-L-arginino)succinate = fumarate + L-arginine [RHEA:24020]

Not placed at a step:
Other members. Genes: argR (JJB97_08455, A0A8K0V734)
